Lysine biosynthesis in Desulfurobacterium thermolithotrophum DSM 11699

Genome GCF_000191045.1 (Aquificota); 7 of 12 orthologous groups present.

- MetL1, Aspartate kinase (COG0527; EC 2.7.2.4): DESTER_RS01180 (WP_013637847.1, 406 aa)
  L-aspartate + ATP = 4-phospho-L-aspartate + ADP
- Asd, Aspartate-semialdehyde dehydrogenase (COG0136; EC 1.2.1.11): DESTER_RS06025 (WP_013638763.1, 338 aa)
  L-aspartate 4-semialdehyde + phosphate + NADP(+) = 4-phospho-L-aspartate + NADPH + H(+)
- DapA, 4-hydroxy-tetrahydrodipicolinate synthase (COG0329; EC 4.3.3.7): DESTER_RS00110 (WP_013637643.1, 290 aa)
  L-aspartate 4-semialdehyde + pyruvate = (2S,4S)-4-hydroxy-2,3,4,5-tetrahydrodipicolinate + H2O + H(+)
- DapB, 4-hydroxy-tetrahydrodipicolinate reductase (COG0289; EC 1.17.1.8): DESTER_RS00120 (WP_013637645.1, 260 aa)
  (1) (S)-2,3,4,5-tetrahydrodipicolinate + NAD(+) + H2O = (2S,4S)-4-hydroxy-2,3,4,5-tetrahydrodipicolinate + NADH + H(+). (2) (S)-2,3,4,5-tetrahydrodipicolinate + NADP(+) + H2O = (2S,4S)-4-hydroxy-2,3,4,5-tetrahydrodipicolinate + NADPH + H(+)
- DapD, Tetrahydrodipicolinate N-succinyltransferase (COG2171; EC 2.3.1.117): DESTER_RS02995 (WP_013638187.1, 272 aa)
  (S)-2,3,4,5-tetrahydrodipicolinate + succinyl-CoA + H2O = (S)-2-succinylamino-6-oxoheptanedioate + CoA
- DapF, Diaminopimelate epimerase (COG0253; EC 5.1.1.7): DESTER_RS02255 (WP_013638051.1, 270 aa)
  (2S,6S)-2,6-diaminopimelate = meso-2,6-diaminopimelate
- LysA, Diaminopimelate decarboxylase (COG0019; EC 4.1.1.20): DESTER_RS01415 (WP_013637893.1, 420 aa), DESTER_RS04475 (WP_013638464.1, 451 aa)
  meso-2,6-diaminopimelate + H(+) = L-lysine + CO2
Not found in this genome: AbgB (COG1473), ARO8 (COG1167), LysX (COG0189), Lys2b (COG3320), Saccharopine reductase (COG1748)
